Glycerophospholipid metabolism - Methanolobus sediminis
KEGG pathway mseb00564
Organism: Methanolobus sediminis (Prokaryotes > Archaea > Methanobacteriota > Methanolobus)
Genes are placed on KEGG's reference pathway by orthology. The organism may not use every step.
Class: Metabolism > Lipid metabolism

Reactions
* Phosphatidylserine => Phosphatidylethanolamine. Phosphatidylserine <=> Phosphatidylethanolamine + CO2 (R02055, EC 4.1.1.65). Catalysed by phosphatidylserine decarboxylase: RE474_09250.
* Glycerone phosphate => sn-Glycerol 1-phosphate. sn-Glycerol 1-phosphate + NAD+ <=> Glycerone phosphate + NADH + H+ (R05679, EC 1.1.1.261). Catalysed by glycerol-1-phosphate dehydrogenase [NAD(P)+]: RE474_02010.
* sn-Glycerol 1-phosphate => 3-(O-Geranylgeranyl)-sn-glycerol 1-phosphate. Geranylgeranyl diphosphate + sn-Glycerol 1-phosphate <=> Diphosphate + 3-(O-Geranylgeranyl)-sn-glycerol 1-phosphate (R04158, EC 2.5.1.41). Catalysed by phosphoglycerol geranylgeranyltransferase: RE474_04755.
* 3-(O-Geranylgeranyl)-sn-glycerol 1-phosphate => 2,3-Bis-(O-geranylgeranyl)-sn-glycerol 1-phosphate. Geranylgeranyl diphosphate + 3-(O-Geranylgeranyl)-sn-glycerol 1-phosphate <=> Diphosphate + 2,3-Bis-(O-geranylgeranyl)-sn-glycerol 1-phosphate (R04520, EC 2.5.1.42). Catalysed by geranylgeranylglycerol-phosphate geranylgeranyltransferase: RE474_04570.
* 2,3-Bis-(O-geranylgeranyl)-sn-glycerol 1-phosphate => CDP-2,3-bis-(O-geranylgeranyl)-sn-glycerol. CTP + 2,3-Bis-(O-geranylgeranyl)-sn-glycerol 1-phosphate <=> Diphosphate + CDP-2,3-bis-(O-geranylgeranyl)-sn-glycerol (R08966, EC 2.7.7.67). Catalysed by CDP-2,3-bis-(O-geranylgeranyl)-sn-glycerol synthase: RE474_03415.
* CDP-2,3-bis-(O-geranylgeranyl)-sn-glycerol => 2,3-Bis-(O-geranylgeranyl)-sn-glycero-1-phospho-L-serine. CDP-2,3-bis-(O-geranylgeranyl)-sn-glycerol + L-Serine <=> CMP + 2,3-Bis-(O-geranylgeranyl)-sn-glycero-1-phospho-L-serine (R10255, EC 2.7.8.38). Catalysed by archaetidylserine synthase: RE474_09245.
* 2,3-Bis-(O-geranylgeranyl)-sn-glycerol 1-phosphate => 2,3-Bis-(O-phytanyl)-sn-glycerol 1-phosphate. 2,3-Bis-(O-phytanyl)-sn-glycerol 1-phosphate + 8 NAD+ <=> 2,3-Bis-(O-geranylgeranyl)-sn-glycerol 1-phosphate + 8 NADH + 8 H+ (R10325, EC 1.3.1.101). Catalysed by digeranylgeranylglycerophospholipid reductase: RE474_03155, RE474_10185, RE474_12440.
* 2,3-Bis-(O-geranylgeranyl)-sn-glycerol 1-phosphate => 2,3-Bis-(O-phytanyl)-sn-glycerol 1-phosphate. 2,3-Bis-(O-phytanyl)-sn-glycerol 1-phosphate + 8 NADP+ <=> 2,3-Bis-(O-geranylgeranyl)-sn-glycerol 1-phosphate + 8 NADPH + 8 H+ (R10326, EC 1.3.1.101). Catalysed by digeranylgeranylglycerophospholipid reductase: RE474_03155, RE474_10185, RE474_12440.
* 2,3-Bis-(O-geranylgeranyl)-sn-glycerol 1-phosphate => 2,3-Bis-(O-phytanyl)-sn-glycerol 1-phosphate. 2,3-Bis-(O-phytanyl)-sn-glycerol 1-phosphate + Acceptor <=> 2,3-Bis-(O-geranylgeranyl)-sn-glycerol 1-phosphate + Reduced acceptor (R10331, EC 1.3.7.11). Catalysed by digeranylgeranylglycerophospholipid reductase: RE474_03155, RE474_10185, RE474_12440.
* Glycerone phosphate => sn-Glycerol 1-phosphate. sn-Glycerol 1-phosphate + NADP+ <=> Glycerone phosphate + NADPH + H+ (R05680, EC 1.1.1.261). Catalysed by glycerol-1-phosphate dehydrogenase [NAD(P)+]: RE474_02010.
